A KEGG organism pathway
Organism: Methylotenera versatilis (Prokaryotes > Bacteria > Betaproteobacteria > Methylotenera)
Derived from the reference map by orthology, which does not show that the pathway is active here.

## Reactions
  Cyclohexane-1-carboxylate => trans-4-Hydroxycyclohexanecarboxylate. Cyclohexane-1-carboxylate + 2 Reduced ferredoxin + Oxygen + 2 H+ <=> trans-4-Hydroxycyclohexanecarboxylate + 2 Oxidized ferredoxin + H2O (R13327, EC 1.14.15.40). Catalysed by ferredoxin, 2Fe-2S: M301_1976.
  2-Hydroxymuconate <=> gamma-Oxalocrotonate (R03966, EC 5.3.2.6). Catalysed by 4-oxalocrotonate tautomerase: M301_0709.

Name of this pathway: Benzoate degradation - Methylotenera versatilis
KEGG pathway meh00362
Class: Metabolism > Xenobiotics biodegradation and metabolism
